A KEGG organism pathway
Organism: Clavibacter michiganensis subsp. michiganensis (Prokaryotes > Bacteria > Actinomycetota > Clavibacter)
Projected from a reference pathway through KEGG orthologs, so not all of it need apply to this organism.

Genes:
- icdA (CMM_2537): isocitrate dehydrogenase [K00031; EC 1.1.1.42]
- CMM_0813: acyl-CoA oxidase [K00232; EC 1.3.3.6]
- CMM_0073: putative acyl-CoA synthetase (AMP-forming) [K01897; EC 6.2.1.3]
- CMM_1414: putative acyl-CoA synthatase [K01897; EC 6.2.1.3]
- CMM_1418: putative acyl-CoA synthetases (AMP-forming)/AMP-acid ligases II [K01897; EC 6.2.1.3]
- CMM_1877: putative long-chain-fatty-acid-CoA ligase [K01897; EC 6.2.1.3]
- fadD (CMM_2418): putative long-chain-fatty-acid-CoA ligase [K01897; EC 6.2.1.3]
- CMM_1199: NAD+ diphosphatase [K03426; EC 3.6.1.22]
- katA (CMM_0737): catalase (YP_061415.1| catalase [Leifsonia xyli subsp. xyli str. CTCB07]; ZP_00294401.1| COG0753: Catalase [Thermobifida fusca]). pfam00199, Catalase,Catalase., InterPro: Catalase; High confidence in function and specificity [K03781; EC 1.11.1.6]
- sodA (CMM_1745): superoxide dismutase, Fe-Mn family [K04564; EC 1.15.1.1]

This pathway is Peroxisome - Clavibacter michiganensis subsp. michiganensis.
KEGG pathway cmi04146
Class: Cellular Processes > Transport and catabolism

Peroxisomes are essential organelles that play a key role in redox signalling and lipid homeostasis. They contribute to many crucial metabolic processes such as fatty acid oxidation, biosynthesis of ether lipids and free radical detoxification. The biogenesis of peroxisomes starts with the early peroxins PEX3, PEX16 and PEX19 and proceeds via several steps. The import of membrane proteins into peroxisomes needs PEX19 for recognition, targeting and insertion via docking at PEX3. Matrix proteins in the cytosol are recognized by peroxisomal targeting signals (PTS) and transported to the docking complex at the peroxisomal membrane. Peroxisomes' deficiencies lead to severe and often fatal inherited peroxisomal disorders (PD). PDs are usually classified in two groups. The first group is disorders of peroxisome biogenesis which include Zellweger syndrome, and the second group is single peroxisomal enzyme deficiencies.
